# Non-alcoholic fatty liver disease - Macrotis lagotis (bilby)
KEGG pathway mlao04932
Organism: Macrotis lagotis (bilby) (Eukaryotes > Animals > Mammals > other Metatheria)
Projected from a reference pathway through KEGG orthologs, so not all of it need apply to this organism.
Only part of this genome's gene assignments is listed here.
Class: Human Diseases > Endocrine and metabolic disease

Non-alcoholic fatty liver disease (NAFLD) represents a spectrum ranging from simple steatosis to more severe steatohepatitis with hepatic inflammation and fibrosis, known as nonalcoholic steatohepatitis (NASH). NASH may further lead to cirrhosis and hepatocellular carcinoma (HCC). This map shows a stage-dependent progression of NAFLD. In the first stage of NAFLD, excess lipid accumulation has been demonstrated. The main cause is the induction of insulin resistance, which leads to a defect in insulin suppression of free fatty acids (FAAs) disposal. In addition, two transcription factors, SREBP-1c and PPAR-alpha, activate key enzymes of lipogenesis and increase the synthesis of FAAs in liver. In the second stage, as a consequence of the progression to NASH, the production of reactive oxygen species (ROS) is enhanced due to oxidation stress through mitochondrial beta-oxidation of fatty acids and endoplamic reticulum (ER) stress, leading to lipid peroxidation. The lipid peroxidation can further cause the production of cytokines (Fas ligand, TNF-alpha, IL-8 and TGF), promoting cell death, inflammation and fibrosis. The activation of JNK, which is induced by ER stress, TNF-alpha and FAAs, is also associated with NAFLD progression. Increased JNK promotes cytokine production and initiation of HCC.

[Interactions and regulation (reference wiring, genes placed by orthology)]
INS activates INSR.
INSR activates IRS1/IRS2.
IRS1/IRS2 activates PIK3CA group (PIK3CA, PIK3CB, PIK3CD, PIK3R1, PIK3R2, PIK3R3).
PIK3CA group indirectly activates AKT1/AKT2/AKT3.
AKT1/AKT2/AKT3 inhibits GSK3A/GSK3B by phosphorylation.
SOCS3 inhibits IRS1/IRS2.
LEP activates LEPR.
LEPR indirectly activates PRKAA1 group (PRKAA1, PRKAA2, PRKAB2, PRKAB1, PRKAG3, PRKAG2, PRKAG1).
D-Glucose activates MLXIPL/MLXIP/MLX.
MLXIPL/MLXIP/MLX induces expression of PKLR.
NR1H3 binds RXRA.
The complex of NR1H3 + RXRA induces expression of SREBF1.
ADIPOQ activates ADIPOR2/ADIPOR1.
ADIPOQ indirectly activates PPARA.
ADIPOR2/ADIPOR1 indirectly activates PRKAA1 group.
PPARA binds RXRA.
Fatty acid indirectly activates PPARA, CDC42, RAC1, TNF, ERN1 and EIF2AK3.
TNF indirectly activates MAPK9/MAPK10/MAPK8.
MAPK9/MAPK10/MAPK8 activates ITCH by phosphorylation.
RAC1 activates MAP3K11.
MAP3K11 indirectly activates MAPK9/MAPK10/MAPK8.
MAPK9/MAPK10/MAPK8 activates FOS/JUN.
CDC42 activates MAP3K11.
EIF2AK3 phosphorylates EIF2S1.
EIF2S1 activates ATF4.
ATF4 activates DDIT3.
DDIT3 activates BCL2L11.
BCL2L11 activates BAX.
ERN1 activates TRAF2 and XBP1.
XBP1 induces expression of CEBPA.
TRAF2 activates MAP3K5 and IKBKB.
MAP3K5 activates MAPK9/MAPK10/MAPK8.
IKBKB activates NFKB1/RELA.
NFKB1/RELA induces expression of TNF.

[Genes]
SDHA (141501931): succinate dehydrogenase (ubiquinone) flavoprotein subunit [K00234; EC 1.3.5.1]
SDHB (141509080): succinate dehydrogenase (ubiquinone) iron-sulfur subunit [K00235; EC 1.3.5.1]
SDHC (141488241): succinate dehydrogenase (ubiquinone) cytochrome b560 subunit [K00236]
SDHD (141508247): succinate dehydrogenase (ubiquinone) membrane anchor subunit [K00237]
UQCRFS1 (141505532): ubiquinol-cytochrome c reductase iron-sulfur subunit [K00411; EC 7.1.1.8]
CYC1 (141500151): ubiquinol-cytochrome c reductase cytochrome c1 subunit [K00413]
UQCRC1 (141495944): ubiquinol-cytochrome c reductase core subunit 1 [K00414]
UQCRC2 (141502161): ubiquinol-cytochrome c reductase core subunit 2 [K00415]
UQCRH (141512529): ubiquinol-cytochrome c reductase subunit 6 [K00416]
UQCR10 (141501889): ubiquinol-cytochrome c reductase subunit 9 [K00419]
UQCR11 (141501039): ubiquinol-cytochrome c reductase subunit 10 [K00420]
PIK3CA (141490744): phosphatidylinositol-4,5-bisphosphate 3-kinase catalytic subunit alpha/beta/delta [K00922; EC 2.7.1.153]
PIK3CB (141507321): phosphatidylinositol-4,5-bisphosphate 3-kinase catalytic subunit alpha/beta/delta [K00922; EC 2.7.1.153]
PIK3CD (141509177): phosphatidylinositol-4,5-bisphosphate 3-kinase catalytic subunit alpha/beta/delta [K00922; EC 2.7.1.153]
BAX (141509889): apoptosis regulator BAX [K02159]
141517643: caspase 3 [K02187; EC 3.4.22.56]
CASP3 (141517644): caspase 3 [K02187; EC 3.4.22.56]
COX4I1 (141498608): cytochrome c oxidase subunit 4 [K02263]
COX4I2 (141505732): cytochrome c oxidase subunit 4 [K02263]
COX5A (141520846): cytochrome c oxidase subunit 5a [K02264]
COX5B (141504779): cytochrome c oxidase subunit 5b [K02265]
COX6A1 (141501739): cytochrome c oxidase subunit 6a [K02266]
141489990: cytochrome c oxidase subunit 6B1-like [K02267]
COX6B2 (141510060): cytochrome c oxidase subunit 6B2 [K02267]
141493437: cytochrome c oxidase subunit 6c [K02268]
COX6C (141497773): cytochrome c oxidase subunit 6c [K02268]
141505279: cytochrome c oxidase subunit 7A2, mitochondrial-like [K02270]
141490189: cytochrome c oxidase subunit 7b [K02271]
COX7B (141497844): cytochrome c oxidase subunit 7b [K02271]
141504789: cytochrome c oxidase subunit 7c [K02272]
NFKB1 (141517302): nuclear factor NF-kappa-B p105 subunit [K02580]
PIK3R1 (141498262): phosphoinositide-3-kinase regulatory subunit alpha/beta/delta [K02649]
PIK3R2 (141501125): phosphoinositide-3-kinase regulatory subunit alpha/beta/delta [K02649]
PIK3R3 (141512534): phosphoinositide-3-kinase regulatory subunit alpha/beta/delta [K02649]
GSK3B (141507171): glycogen synthase kinase 3 beta [K03083; EC 2.7.11.26]
TNF (141489601): tumor necrosis factor superfamily, member 2 [K03156]
TRAF2 (141505114): TNF receptor-associated factor 2 [K03173; EC 2.3.2.27]
EIF2S1 (141522564): translation initiation factor 2 subunit 1 [K03237]
NDUFS1 (141491027): NADH dehydrogenase (ubiquinone) Fe-S protein 1 [K03934; EC 7.1.1.2]
NDUFS2 (141488233): NADH dehydrogenase (ubiquinone) Fe-S protein 2 [K03935; EC 7.1.1.2]
NDUFS3 (141518529): NADH dehydrogenase (ubiquinone) Fe-S protein 3 [K03936; EC 7.1.1.2]
NDUFS4 (141500739): NADH dehydrogenase (ubiquinone) Fe-S protein 4 [K03937]
NDUFS5 (141508737): NADH dehydrogenase (ubiquinone) Fe-S protein 5 [K03938]
NDUFS6 (141502999): NADH dehydrogenase (ubiquinone) Fe-S protein 6 [K03939]
NDUFS7 (141500958): NADH dehydrogenase (ubiquinone) Fe-S protein 7 [K03940; EC 7.1.1.2]
NDUFS8 (141518673): NADH dehydrogenase (ubiquinone) Fe-S protein 8 [K03941; EC 7.1.1.2]
NDUFV1 (141516617): NADH dehydrogenase (ubiquinone) flavoprotein 1 [K03942; EC 7.1.1.2]
NDUFV2 (141498434): NADH dehydrogenase (ubiquinone) flavoprotein 2 [K03943; EC 7.1.1.2]
NDUFV3 (141506807): NADH dehydrogenase (ubiquinone) flavoprotein 3 [K03944]
NDUFA1 (141498250): NADH dehydrogenase (ubiquinone) 1 alpha subcomplex subunit 1 [K03945]
NDUFA2 (141506259): NADH dehydrogenase (ubiquinone) 1 alpha subcomplex subunit 2 [K03946]
141506892: NADH dehydrogenase (ubiquinone) 1 alpha subcomplex subunit 3 [K03947]
NDUFA3 (141509948): NADH dehydrogenase (ubiquinone) 1 alpha subcomplex subunit 3 [K03947]
COXFA4 (141494315): NADH dehydrogenase (ubiquinone) 1 alpha subcomplex subunit 4 [K03948]
COXFA4L2 (141515057): NADH dehydrogenase (ubiquinone) 1 alpha subcomplex subunit 4 [K03948]
141521325: NADH dehydrogenase (ubiquinone) 1 alpha subcomplex subunit 4 [K03948]
NDUFA5 (141492999): NADH dehydrogenase (ubiquinone) 1 alpha subcomplex subunit 5 [K03949]
141511124: NADH dehydrogenase (ubiquinone) 1 alpha subcomplex subunit 5 [K03949]
NDUFA6 (141515472): NADH dehydrogenase (ubiquinone) 1 alpha subcomplex subunit 6 [K03950]
NDUFA7 (141501226): NADH dehydrogenase (ubiquinone) 1 alpha subcomplex subunit 7 [K03951]
NDUFA8 (141505648): NADH dehydrogenase (ubiquinone) 1 alpha subcomplex subunit 8 [K03952]
NDUFA9 (141493371): NADH dehydrogenase (ubiquinone) 1 alpha subcomplex subunit 9 [K03953]
NDUFA10 (141489136): NADH dehydrogenase (ubiquinone) 1 alpha subcomplex subunit 10 [K03954]
NDUFAB1 (141495477): NADH dehydrogenase (ubiquinone) 1 alpha/beta subcomplex 1, acyl-carrier protein [K03955]
NDUFA11 (141500556): NADH dehydrogenase (ubiquinone) 1 alpha subcomplex subunit 11 [K03956]
NDUFB2 (141492859): NADH dehydrogenase (ubiquinone) 1 beta subcomplex subunit 2 [K03958]
NDUFB3 (141491081): NADH dehydrogenase (ubiquinone) 1 beta subcomplex subunit 3 [K03959]
NDUFB4 (141507180): NADH dehydrogenase (ubiquinone) 1 beta subcomplex subunit 4 [K03960]
NDUFB5 (141490753): NADH dehydrogenase (ubiquinone) 1 beta subcomplex subunit 5 [K03961]
NDUFB7 (141500461): NADH dehydrogenase (ubiquinone) 1 beta subcomplex subunit 7 [K03963]
NDUFB8 (141521392): NADH dehydrogenase (ubiquinone) 1 beta subcomplex subunit 8 [K03964]
NDUFB9 (141498465): NADH dehydrogenase (ubiquinone) 1 beta subcomplex subunit 9 [K03965]
NDUFB10 (141495641): NADH dehydrogenase (ubiquinone) 1 beta subcomplex subunit 10 [K03966]
NDUFC2 (141508392): NADH dehydrogenase (ubiquinone) 1 subunit C2 [K03968]
ATF4 (141515428): cyclic AMP-dependent transcription factor ATF-4 [K04374]
FOS (141522331): proto-oncogene protein c-fos [K04379]
RAC1 (141498518): Ras-related C3 botulinum toxin substrate 1 [K04392]
CDC42 (141509018): cell division control protein 42 [K04393]
CASP7 (141521269): caspase 7 [K04397; EC 3.4.22.60]
MAP3K11 (141518771): mitogen-activated protein kinase kinase kinase 11 [K04419; EC 2.7.11.25]
MAP3K5 (141488006): mitogen-activated protein kinase kinase kinase 5 [K04426; EC 2.7.11.25]
MAPK9 (141505911): mitogen-activated protein kinase 8/9/10 (c-Jun N-terminal kinase) [K04440; EC 2.7.11.24]
MAPK10 (141517534): mitogen-activated protein kinase 8/9/10 (c-Jun N-terminal kinase) [K04440; EC 2.7.11.24]
MAPK8 (141521017): mitogen-activated protein kinase 8/9/10 (c-Jun N-terminal kinase) [K04440; EC 2.7.11.24]
MAPK11 (141515526): p38 MAP kinase [K04441; EC 2.7.11.24]
MAPK12 (141515527): p38 MAP kinase [K04441; EC 2.7.11.24]
MAPK13 (141523336): p38 MAP kinase [K04441; EC 2.7.11.24]
MAPK14 (141523339): p38 MAP kinase [K04441; EC 2.7.11.24]
JUN (141512408): transcription factor AP-1 [K04448]
DDIT3 (141515050): DNA damage-inducible transcript 3 [K04452]
AKT1 (141506437): RAC serine/threonine-protein kinase [K04456; EC 2.7.11.1]
AKT2 (141509479): RAC serine/threonine-protein kinase [K04456; EC 2.7.11.1]
AKT3 (141513246): RAC serine/threonine-protein kinase [K04456; EC 2.7.11.1]
INS (141516584): insulin [K04526]
INSR (141501283): insulin receptor [K04527; EC 2.7.10.1]
SOCS3 (141514321): suppressor of cytokine signaling 3 [K04696]
RELA (141518767): transcription factor p65 [K04735]
LEPR (141512366): leptin receptor [K05062]
LEP (141492975): leptin [K05424]
ITCH (141505869): E3 ubiquitin-protein ligase Itchy [K05632; EC 2.3.2.26]
IRS2 (141491266): insulin receptor substrate 2 [K07187]
SREBF1 (141503352): sterol regulatory element-binding transcription factor 1 [K07197]
PRKAA1 (141501698): 5'-AMP-activated protein kinase, catalytic alpha subunit [K07198; EC 2.7.11.31]
PRKAA2 (141512417): 5'-AMP-activated protein kinase, catalytic alpha subunit [K07198; EC 2.7.11.31]
PRKAB2 (141488494): 5'-AMP-activated protein kinase, regulatory beta subunit [K07199]
PRKAB1 (141501719): 5'-AMP-activated protein kinase, regulatory beta subunit [K07199]
PRKAG3 (141490928): 5'-AMP-activated protein kinase, regulatory gamma subunit [K07200]
PRKAG2 (141492702): 5'-AMP-activated protein kinase, regulatory gamma subunit [K07200]
PRKAG1 (141514872): 5'-AMP-activated protein kinase, regulatory gamma subunit [K07200]
IKBKB (141504197): inhibitor of nuclear factor kappa-B kinase subunit beta [K07209; EC 2.7.11.10]
PPARA (141515572): peroxisome proliferator-activated receptor alpha [K07294]
ADIPOQ (141488988): adiponectin [K07296]
ADIPOR2 (141493521): adiponectin receptor [K07297]
ADIPOR1 (141512983): adiponectin receptor [K07297]
CYP2E1 (141520796): cytochrome P450 family 2 subfamily E1 [K07415; EC 1.14.14.-]
RXRA (141505172): retinoid X receptor alpha [K08524]
PPARG (141496239): peroxisome proliferator-activated receptor gamma [K08530]
NR1H3 (141518517): liver X receptor alpha [K08536]
GSK3A (141509676): glycogen synthase kinase 3 alpha [K08822; EC 2.7.11.26]
ERN1 (141514036): serine/threonine-protein kinase/endoribonuclease IRE1 [K08852; EC 2.7.11.1, 3.1.26.-]
EIF2AK3 (141495637): eukaryotic translation initiation factor 2-alpha kinase 3 [K08860; EC 2.7.11.1]
XBP1 (141501860): X box-binding protein 1 [K09027]
CEBPA (141517233): CCAAT/enhancer binding protein (C/EBP), alpha [K09055]
MLXIPL (141488932): MAX-like protein X [K09113]
MLXIP (141501523): MAX-like protein X [K09113]
MLX (141513740): MAX-like protein X [K09113]
NDUFB11 (141507284): NADH dehydrogenase (ubiquinone) 1 beta subcomplex subunit 11 [K11351]
NDUFA12 (141515209): NADH dehydrogenase (ubiquinone) 1 alpha subcomplex subunit 12 [K11352]
NDUFA13 (141500767): NADH dehydrogenase (ubiquinone) 1 alpha subcomplex subunit 13 [K11353]
PKLR (141513467): pyruvate kinase isozymes R/L [K12406; EC 2.7.1.40]
TGFB1 (141508584): transforming growth factor beta-1 [K13375]
IRS1 (141490878): insulin receptor substrate 1 [K16172]
BCL2L11 (141504331): Bcl-2-like protein 11 [K16341]
